MapMan bin: Photosynthesis > photophosphorylation > photosystem II > photosynthetic acclimation > thylakoid grana stacking
Species: Populus trichocarpa
Database: MapMan bin assignment (PLAZA 5.0)
Identifier: 1.1.1.5.4
Parent bin: Photosynthesis > photophosphorylation > photosystem II > photosynthetic acclimation
Child terms with annotated genes: Photosynthesis > photophosphorylation > photosystem II > photosynthetic acclimation > thylakoid grana stacking > regulatory factor (RIQ) (3); Photosynthesis > photophosphorylation > photosystem II > photosynthetic acclimation > thylakoid grana stacking > regulatory factor (CURT) (7)

Photosynthesis > photophosphorylation > photosystem II > photosynthetic acclimation > thylakoid grana stacking > regulatory factor (RIQ) (3):
- LOC18105752 (uncharacterized LOC18105752)
- LOC18105818 (uncharacterized LOC18105818)
- LOC7484752 (uncharacterized LOC7484752)

Photosynthesis > photophosphorylation > photosystem II > photosynthetic acclimation > thylakoid grana stacking > regulatory factor (CURT) (7):
LOC7455368, LOC7457377, LOC7470562, LOC7476431, LOC7478806, LOC7483535, LOC7492752
